A KEGG organism pathway
Organism: Acidiferrobacter thiooxydans (Prokaryotes > Bacteria > other Gammaproteobacteria > Acidiferrobacter)
Derived from the reference map by orthology, which does not show that the pathway is active here.
Only part of this genome's gene assignments is listed here.

Genes
- rpoA (A9R16_002865): DNA-directed RNA polymerase subunit alpha [K03040; EC 2.7.7.6]
- rpoB (A9R16_002705): DNA-directed RNA polymerase subunit beta [K03043; EC 2.7.7.6]
- rpoC (A9R16_002710): DNA-directed RNA polymerase subunit beta' [K03046; EC 2.7.7.6]
- rpoZ (A9R16_014500): DNA-directed RNA polymerase subunit omega [K03060; EC 2.7.7.6]

Name of this pathway: RNA polymerase - Acidiferrobacter thiooxydans
KEGG pathway aty03020
Class: Genetic Information Processing > Transcription
